# RNA polymerase - Brevibacterium aurantiacum
KEGG pathway blin03020
Organism: Brevibacterium aurantiacum (Prokaryotes > Bacteria > Actinomycetota > Brevibacterium)
Projected from a reference pathway through KEGG orthologs, so not all of it need apply to this organism.
Class: Genetic Information Processing > Transcription

Genes
* BLSMQ_1210: DNA-directed RNA polymerase beta subunit [K03043; EC 2.7.7.6]
* BLSMQ_1211: DNA-directed RNA polymerase beta' subunit [K03046; EC 2.7.7.6]
* BLSMQ_1258: DNA-directed RNA polymerase alpha subunit [K03040; EC 2.7.7.6]
* BLSMQ_2194: DNA-directed RNA polymerase omega subunit [K03060; EC 2.7.7.6]
